Glycine, serine, alanine, and threonine metabolism in Mitsuokella multacida DSM 20544
Subsystem of AGORA2 Mitsuokella multacida DSM 20544, a genome-scale metabolic model of Mitsuokella multacida DSM 20544, version 2.01. It holds 13 reactions and 13 genes.
Reactions are grouped by the subsystem they have in other AGORA2 strains.

reaction | equation | compartment | EC | gene rule | PMID
L-2-amino-3-oxobutanoate decarboxylation (spontaneous) | L-2-amino-3-oxobutanoic acid + H+ => ammonioacetone + CO2 | cytoplasm | 1.1.1.381 | - | -
aminopropanol dehydrogenase | ammonioacetone + H+ + NADH => 1-Aminopropan-2-ol + NAD+ | cytoplasm | 1.1.1.75 | - | -
aspartate kinase, irreversible | L-aspartate + ATP => 4-Phospho-L-aspartate + ADP | cytoplasm | - | 500635.8.247.peg | -
aspartate-semialdehyde dehydrogenase | L-Aspartate 4-semialdehyde + NADP+ + phosphate <=> 4-Phospho-L-aspartate + H+ + NADPH | cytoplasm | 1.2.1.11 | 500635.8.909_2.peg | -
homoserine dehydrogenase (NADH) | L-homoserine + NAD+ <=> L-Aspartate 4-semialdehyde + H+ + NADH | cytoplasm | 1.1.1.3 | 500635.8.233.peg | -
homoserine dehydrogenase (NADPH) | L-homoserine + NADP+ <=> L-Aspartate 4-semialdehyde + H+ + NADPH | cytoplasm | 1.1.1.3 | 500635.8.233.peg | -
homoserine kinase | ATP + L-homoserine => ADP + H+ + O-phosphonato-L-homoserine(2-) | cytoplasm | 2.7.1.39 | 500635.8.234_6.peg | -
Threonine Synthase | H2O + O-phosphonato-L-homoserine(2-) => phosphate + L-threonine | cytoplasm | 4.2.3.1 | 500635.8.905.peg | -
L-Threonine Deaminase | L-threonine => 2-Oxobutanoate + Ammonium | cytoplasm | 4.3.1.19 | 500635.8.395_2.peg | -
3-Phospho-D-glycerateNAD+ 2-oxidoreductase | 3-Phospho-D-glycerate + NAD+ <=> 3-phosphonatooxypyruvate(3-) + H+ + NADH | cytoplasm | 1.1.1.95 | 500635.8.peg.1048 or 500635.8.peg.1533 or 500635.8.peg.275 | -
Phosphoserine Transaminase | 3-phosphonatooxypyruvate(3-) + L-glutamate => 2-Oxoglutarate + O-Phospho-L-serine | cytoplasm | 2.6.1.52 | 500635.8.1532_2.peg | -
Phosphoserine Phosphatase (L-Serine) | H2O + O-Phospho-L-serine => phosphate + L-serine | cytoplasm | 3.1.3.3 | 500635.8.peg.1689 | -
Glycine Hydroxymethyltransferase, Reversible | L-serine + 5,6,7,8-Tetrahydrofolate <=> Glycine + H2O + 5,10-Methylenetetrahydrofolate | cytoplasm | 2.1.2.1 | 500635.8.2207.peg or 500635.8.366.peg | -

Genes: 500635.8.909_2.peg, 500635.8.247.peg, 500635.8.2207.peg, 500635.8.366.peg, 500635.8.233.peg, 500635.8.234_6.peg, 500635.8.peg.1048, 500635.8.peg.1533, 500635.8.peg.275, 500635.8.1532_2.peg, 500635.8.peg.1689, 500635.8.395_2.peg, 500635.8.905.peg